Galactose metabolism in Dyadobacter jejuensis

Class: Carbohydrate metabolism. Proteins placed by automatic annotation (unreviewed entries).

Member: UDP-glucose 4-epimerase (EC 5.1.3.2). Genes: CLV98_11758 (A0A316ABW6)
  UDP-alpha-D-glucose = UDP-alpha-D-galactose [RHEA:22168]
